Valine, leucine and isoleucine degradation in Plesiocystis pacifica SIR 1
Subsystem of EMBL GEMs Plesiocystis pacifica SIR 1, a genome-scale metabolic model of Plesiocystis pacifica SIR 1. It holds 7 reactions and 9 genes.
The model file names no subsystems; reactions are grouped by the subsystem or pathway that their identifiers have in BiGG, VMH, KEGG or MetaCyc, so a group may be only a fragment of its pathway.

1. 3-hydroxyacyl-CoA dehydratase (3-hydroxyisobutyryl-CoA) (mitochondria) (ECOAH12), EC 4.2.1.17
   H2O + 2-Methylprop-2-enoyl-CoA -> (S)-3-Hydroxyisobutyryl-CoA  (cytosol)

2. 2 Methylprop 2 enoyl CoA  2 Methylbut 2 enoyl CoA (ECOAH9ir), EC 4.2.1.17
   H2O + Trans-2-Methylbut-2-enoyl-CoA <-> (S)-3-Hydroxy-2-methylbutyryl-CoA  (cytosol)
   Genes: WP_006969789.1 or WP_006976591.1

3. 3 hydroxyacyl CoA dehydrogenase  2 Methylacetoacetyl CoA (HACD9), EC 1.1.1.35
   NAD+ + (S)-3-Hydroxy-2-methylbutyryl-CoA <-> H+ + NADH + 2-Methyl-3-acetoacetyl-CoA  (cytosol)
   Genes: WP_006974052.1

4. 2-Methylacetyl-CoA thiolase (MACCOAT), EC 2.3.1.9
   CoA + 2-Methyl-3-acetoacetyl-CoA -> Acetyl-CoA + Propanoyl-CoA  (cytosol)
   Genes: WP_045116733.1 or WP_045117498.1

5. 2-oxoisovalerate dehydrogenase (acylating; 4-methyl-2-oxopentaoate) (OIVD1r), EC 1.2.1.25
   4-Methyl-2-oxopentanoate + CoA + NAD+ -> CO2 + NADH + Isovaleryl-CoA  (cytosol)
   Genes: WP_006973948.1 and WP_006973949.1 and WP_006973950.1 and WP_006975356.1

6. 2-oxoisovalerate dehydrogenase (acylating; 3-methyl-2-oxobutanoate) (OIVD2), EC 1.2.1.25
   3-Methyl-2-oxobutanoate + CoA + NAD+ -> CO2 + NADH + Isobutyryl-CoA  (cytosol)
   Genes: WP_006973948.1 and WP_006973949.1 and WP_006973950.1 and WP_006975356.1

7. 2-oxoisovalerate dehydrogenase (acylating; 3-methyl-2-oxopentanoate) (OIVD3), EC 1.2.1.25
   (S)-3-Methyl-2-oxopentanoate + CoA + NAD+ -> CO2 + NADH + 2-Methylbutanoyl-CoA  (cytosol)
   Genes: WP_006973948.1 and WP_006973949.1 and WP_006973950.1 and WP_006975356.1